DTDP-L-rhamnose biosynthesis in Sphingobium cloacae

Class: Carbohydrate biosynthesis. Proteins placed by automatic annotation (unreviewed entries).

Member: dTDP-4-dehydrorhamnose 3,5-epimerase (EC 5.1.3.13). Genes: SCLO_1019370 (A0A1E1F391)
  dTDP-4-dehydro-6-deoxy-alpha-D-glucose = dTDP-4-dehydro-beta-L-rhamnose [RHEA:16969]
Member: dTDP-4-dehydrorhamnose reductase (EC 1.1.1.133). Genes: SCLO_1019390 (A0A1E1F368)
  dTDP-beta-L-rhamnose + NADP(+) = dTDP-4-dehydro-beta-L-rhamnose + NADPH + H(+) [RHEA:21796]
